Pathway: Phosphotransferase system (PTS) - Chlamydia pneumoniae TW-183
KEGG pathway cpt02060
Organism: Chlamydia pneumoniae TW-183 (Prokaryotes > Bacteria > Chlamydiota > Chlamydia)
The steps and any description are KEGG's general ones. This genome's genes are matched to them by orthology.
Class: Environmental Information Processing > Membrane transport

The phosphoenolpyruvate (PEP)-dependent phosphotransferase system (PTS) is a major mechanism used by bacteria for uptake of carbohydrates, particularly hexoses, hexitols, and disaccharides, where the source of energy is from PEP. The PTS consists of two general components, enzyme I (EI) and histidine phosphocarrier protein (HPr), and of membrane-bound sugar specific permeases (enzymes II). Each enzyme II (EII) complex consists of one or two hydrophobic integral membrane domains (domains C and D) and two hydrophilic domains (domains A and B). EII complexes may exist as distinct proteins or as a single multidomain protein. The PTS catalyzes the uptake of carbohydrates and their conversion into their respective phosphoesters during transport. There are four successive phosphoryl transfers in the PTS. Initial autophosphorylation of EI, using PEP as a substrate, is followed by transfer of the phosphoryl group from EI to HPr. EIIA catalyzes the self-phosphoryl transfer from HPr after which the phosphoryl group is transferred to histidine or cysteine residues of EIIB. The sugar is transported through the membrane-bound EIIC and is phosphorylated by the appropriate sugar-specific EIIB.

Interactions and regulation (reference wiring, genes placed by orthology)
* Key: -> activation, -| inhibition, => induced expression, =| repressed expression, --- binding, -+- dissociation, ..> indirect effect, -/- lost interaction, ... state change.
* CpB0042 [ptsI] -> CpB0041 [ptsH] (phosphorylation)
* Nitrogen is linked to fruA/ptsN (relation type not given)

Genes
* CpB0042: phosphoenolpyruvate-protein phosphotransferase [K08483; EC 2.7.3.9]
* CpB0041: phosphotransferase system phosphohistidine-containing protein [K02784]
* fruA (CpB0061): PTS fructose-specific enzyme IIBC component [K02806; EC 2.7.1.-]
* ptsN (CpB0062): phosphotransferase system enzyme II [K02806; EC 2.7.1.-]

Compounds on the reference map, across all species
Pyruvate; D-Glucose; Ascorbate; Phosphoenolpyruvate; Sucrose; D-Glucose 6-phosphate; D-Fructose; D-Galactose; N-Acetyl-D-glucosamine; D-Mannose; Cellobiose; Maltose; Lactose; D-Mannose 6-phosphate; D-Glucosamine; D-Glucosamine 6-phosphate; N-Acetyl-D-glucosamine 6-phosphate; Mannitol; D-Mannitol 1-phosphate; alpha,alpha'-Trehalose 6-phosphate; Nitrogen; D-Sorbitol; alpha,alpha-Trehalose; D-Fructose 1-phosphate; Sorbitol 6-phosphate; D-Galactose 6-phosphate; N-Acetyl-D-galactosamine; Salicin; Sorbose; Chitobiose; Galactitol; D-Glucoside; D-Galactosamine; N-Acetylmuramate; Sorbose 1-phosphate; Maltose 6'-phosphate; 2-Amino-2-deoxy-D-gluconate; 6-Phospho-beta-D-glucosyl-(1,4)-D-glucose; Lactose 6'-phosphate; Arbutin; Arbutin 6-phosphate; Salicin 6-phosphate; Galactitol 1-phosphate; N-Acetyl-D-galactosamine 6-phosphate; D-Galactosamine 6-phosphate; 2-O-(alpha-D-Mannosyl)-D-glycerate; L-Ascorbate 6-phosphate; Fructoselysine; Fructoselysine 6-phosphate; Sucrose 6-phosphate; N-Acetylmuramic acid 6-phosphate; 2-O-(6-Phospho-alpha-mannosyl)-D-glycerate; D-Glucosaminate-6-phosphate; Glucoselysine; Glucoselysine-6-phosphate; N,N'-Diacetylchitobiose 6'-phosphate
